D-alanine biosynthesis in Pseudomonas xionganensis

Class: Amino-acid biosynthesis. Proteins placed by automatic annotation (unreviewed entries).

Sub-pathway: D-alanine from L-alanine
Step 1 of 1: alanine racemase (EC 5.1.1.1). Genes: alr (GJV18_00960, A0A6I4KQG0), alr (GJV18_16475, A0A6I4KW28)
  L-alanine = D-alanine [RHEA:20249]
